NAD(+) biosynthesis in Lacticaseibacillus rhamnosus GG

Class: Cofactor biosynthesis. Proteins placed by automatic annotation (unreviewed entries).

Sub-pathway: nicotinate D-ribonucleotide from nicotinate
Step 1 of 1: nicotinate phosphoribosyltransferase (EC 6.3.4.21). Genes: LRHM_2659 (A0A7S7FR97), LRHM_1792 (A0A809N5Z8)
  5-phospho-alpha-D-ribose 1-diphosphate + nicotinate + ATP + H2O = nicotinate beta-D-ribonucleotide + ADP + phosphate + diphosphate [RHEA:36163]

Sub-pathway: deamido-NAD(+) from nicotinate D-ribonucleotide
Step 1 of 1: nicotinate-nucleotide adenylyltransferase (EC 2.7.7.18). Genes: nadD (LRHM_1672, A0A7S7FPK8)
  nicotinate beta-D-ribonucleotide + ATP + H(+) = deamido-NAD(+) + diphosphate [RHEA:22860]

Sub-pathway: NAD(+) from deamido-NAD(+) (ammonia route)
Step 1 of 1: NAD(+) synthase (EC 6.3.1.5). Genes: nadE (LRHM_1790, A0A7S7FQS8)
  deamido-NAD(+) + NH4(+) + ATP = AMP + diphosphate + NAD(+) + H(+) [RHEA:21188]
